Target: Rps8-ps17
Organism: Rattus norvegicus (translated from human by orthology)
Identifier: M0R7Q5

Regulation collected from pathway and interaction resources:
1. A6HJQ8 acts on Rps8-ps17 [PhosphoPoint, SPIKE; PMID 14743216, 17145710]
2. A6IH00 acts on Rps8-ps17 [PhosphoPoint, SPIKE; PMID 14743216, 17145710]
3. Map3k1 acts on Rps8-ps17 [PhosphoPoint, SPIKE; PMID 14743216, 17145710]
4. Signalling regulators without a cited paper, each activates Rps8-ps17: A0A8I6G5P0, Eif1, Eif1-ps8, Eif1a, Eif1ax, Eif5, Eif5b, Eif6, Rps6kb1 [Wang]
5. E2f4 induces transcription of Rps8-ps17 [DoRothEA-A, HTRIdb, PAZAR, RegNetwork, TRED, DoRothEA confidence A; PMID 17531812]
6. Binding partners, no direction known: Ndrg1 [HPRD, SPIKE; PMID 17220478, 17145710]; Rpl19 [HINT, Wang; PMID 33961781, 35271311]; Rps11 [HINT, Wang; PMID 23636399, 25901680, 25957688, 26155016, 27665925, 28723557, 28732596, 29143818, 29401259, 29875412, 31080011, 31160784, 32268098, 32680882, 32687489, 32744497, 32883864, 32908316, 32995777, 33009412, 33208940, 33289941, 33908345, 34516797, 35271311, 35489072, 35732735, 36259929, 36321656, 36951107, 37020024, 37733586, 37802027, 37992713, 38227611, 38287194, 38641729]; Rps13 [HINT, Wang; PMID 20951136, 33961781]; Rps13 [HINT, Wang; PMID 20951136, 33961781]; Rps14 [HINT, Wang; PMID 28723557, 33961781]; Rps16 [HINT, Wang; PMID 33961781, 35271311]; Rps19 [HINT, Wang; PMID 20951136, 33961781]; Rps19l3 [HINT, Wang; PMID 20951136, 33961781]; Rps4x [HINT, Wang; PMID 23636399, 29401259, 6188845]; Rps5 [HINT, Wang; PMID 28723557, 33961781]; Ubb [InnateDB, Wang; PMID 24816145]